Organism: Setaria italica
Source: SetariaCyc table of 20230103 (computationally predicted pathway/genome database)

Reactions in order:
1. 2 coniferyl alcohol + hydrogen peroxide => 2 coniferyl alcohol radical + 2 H2O (EC 1.11.1.7)
   no enzyme is linked to this step in the database
2. 4 coniferyl alcohol + dioxygen => 4 coniferyl alcohol radical + 2 H2O (EC 1.10.3.2)
   no enzyme is linked to this step in the database
3. 2 coniferyl alcohol radical => (+)-pinoresinol (EC 1.10.3.-)
   no enzyme is linked to this step in the database
   follows step 1
4. H+ + (+)-pinoresinol + NADPH => (+)-lariciresinol + NADP+ (EC 1.23.1.1)
   enzyme: (+)-pinoresinol reductase, encoded by Seita.3G297700, Seita.3G394400, Seita.3G297600
5. (+)-lariciresinol + NADPH + H+ => (-)-secoisolariciresinol + NADP+ (EC 1.23.1.2)
   no enzyme is linked to this step in the database
6. (-)-secoisolariciresinol + NAD+ => H+ + (3R,4R)-3,4-bis(4-hydroxy-3-methoxybenzyl)tetrahydro-2-furanol + NADH (EC 1.1.1)
   enzyme: (-)-secoisolariciresinol dehydrogenase, encoded by Seita.6G139200, Seita.4G117600, Seita.2G422400
7. (3R,4R)-3,4-bis(4-hydroxy-3-methoxybenzyl)tetrahydro-2-furanol + NAD+ => H+ + (-)-matairesinol + NADH (EC 1.1.1.-)
   enzyme: (-)-lactol dehydrogenase, encoded by Seita.6G139200, Seita.4G117600, Seita.2G422400
8. 2 coniferyl alcohol radical => (-)-pinoresinol
   no enzyme is linked to this step in the database
   follows step 2, 1
9. (-)-pinoresinol + NADPH + H+ => (-)-lariciresinol + NADP+ (EC 1.23.1.3)
   no enzyme is linked to this step in the database
10. (-)-lariciresinol + NADPH + H+ => (+)-secoisolariciresinol + NADP+ (EC 1.23.1.4)
   enzyme: (-)-lariciresinol reductase, encoded by Seita.3G297700, Seita.3G394400, Seita.3G297600

Genes (6): Seita.3G297700, Seita.3G394400, Seita.3G297600, Seita.6G139200, Seita.4G117600, Seita.2G422400

This is the pathway matairesinol biosynthesis

Identifier: PWY-5466
Pathway class: Lignan Biosynthesis
Linked pathways: (+)-pinoresinol -> sesamin biosynthesis; coniferyl alcohol -> phenylpropanoid biosynthesis
Evidence in the reference record: computational

Summary (from the reference record of this pathway):
General background: Lignans are a group of dimeric and/or oligomeric plant natural compounds of phenylpropanoid origin. They represent a structurally highly diverse compound class that is characterized by a 8,8'-linkage found in the C6-C3 dimers of coniferyl alcohol or other cinnamoyl alcohols although other interunit linkages (e.g. 8-5', 8-O-4) may also occur. Lignans and lignins are biosynthesized in two major branches which descend from the phenylpropanoid pathway. During the conquest of land this pathway has been substantially advanced with consequences for derivative biosyntheses such as for lignins/lignans, hydrolyzable and condensed tannins and flavonoids. Lignans are widespread among the plant kingdom but have not been found in aquatic plants such as algae indicating their crucial contribution to adaptation and fitness of terrestrial plants [PMID 11423139]. The structural biopolymers lignins and lignans accomplish different tasks in plants, lignins are involved in structural support and lignans have been attributed to protection and defense as their primary physiological functions. Taken together lignins and lignans count for about 30% of carbon in vascular plants. Beside their recognized functions as defense compounds in plants some lignans have attracted the attention of scientists because of their application in medicine and human health. Lignans possess most effective health protective and curative properties and have been employed as antioxidants [PMID 14995053], anti-carcinogenic agents [PMID 10800470] [PMID 16311631] and phytoestrogens [PMID 15377220]. Lignans can be subdivided into several structural subfamilies. The matairesinol pathway is an excellent example for a pathway that not only contains several types of lignans but also gives rise to other lignan subfamilies. (+)-pinoresinol (a furofuran) is sequentially converted to (+)-lariciresinol (a benzylaryltetrahydrofuran), (-)-secoisolariciresinol (a dibenzylbutane) and (-)-matairesinol (a dibenzylbutyrolactone) which is an intermediate in the biosynthetic route towards podophyllotoxin (an aryltetrahydronaphthalene) (compare 6-methoxypodophyllotoxin biosynthesis). About the pathway: Most lignans are optically active which results from the stereo-specific linkage that builds the various dimers. The unique protein that mediates the regio- and stereospecificity of bimolecular phenoxy radical coupling to generate oligomeric lignans and polymeric lignins has been identified and characterized [PMID 8994027]. It could be demonstrated that this protein forms a multigene family in plants [PMID 12359517] which are not limited to the formation of lignans but has been found to be involved in other biosyntheses of various phenolics employing corresponding radicals. The protein named 'dirigent protein' (DP) does not express any catalytic activity and serves only to bind and orientate the coniferyl alcohol-derived free radicals [PMID 10859176] [PMID 16023845]. The first step of the biosynthesis therefore includes two proteins, one enzyme which may be a unspecific oxidase and/or laccase and the dirigent protein mediating the radical-radical coupling with two coniferyl alcohol radical substrates [PMID 12135368] [PMID 14992596]. Two distinct enzyme classes of (+)-pinoresinol/(+)-lariciresinol reductase (PLR) have been identified that catalyze the second step in the matairesinol biosynthesis. Those enzymes are bifunctional and catalyze the enantioselective reduction of (+)-pinoresinol and (+)-lariciresinol towards (-)-secoisolaricinol as discovered in Forsythia [PMID 8910615] - left branch of the pathway- or engenders the formation of the opposite enantiomer (+)-secoisolariciresinol from (-)-pinoresinol and (-)-lariciresinol intermediates as demonstrated in western red cedar [PMID 9872995] - right branch of the pathway. Those enantiospecific enzymes have also been found in different species of the same genus [PMID 15949826]. Another bifunctional enzyme, i.e. (-)-secoisolariciresinol dehydrogenase (SDH) affords the formation of (-)-matairesinol [PMID 2037574] via the stable intermediate (-)-lactol [PMID 11278426]. The reaction mechanism was investigated in detail by means of the crystallized protein and it was shown that a catalytic triad with a strictly conserved tyrosine residue [PMID 15653677] was essential for catalytic activity [PMID 16493463].
